Pathway: Biosynthesis of siderophore group nonribosomal peptides - Yersinia entomophaga
KEGG pathway yeg01053
Organism: Yersinia entomophaga (Prokaryotes > Bacteria > Enterobacteria > Yersinia)
The steps and any description are KEGG's general ones. This genome's genes are matched to them by orthology.
Class: Metabolism > Metabolism of terpenoids and polyketides

[Reactions]
* Chorismate <=> Isochorismate (R01717, EC 5.4.4.2). Catalysed by isochorismate synthase: PL78_09695; menaquinone-specific isochorismate synthase: PL78_16805.
* Isochorismate => (2S,3S)-2,3-Dihydro-2,3-dihydroxybenzoate. Isochorismate + H2O <=> (2S,3S)-2,3-Dihydro-2,3-dihydroxybenzoate + Pyruvate (R03037, EC 3.3.2.1). Catalysed by bifunctional isochorismate lyase / aryl carrier protein: PL78_09685.
* (2S,3S)-2,3-Dihydro-2,3-dihydroxybenzoate => 2,3-Dihydroxybenzoate. (2S,3S)-2,3-Dihydro-2,3-dihydroxybenzoate + NAD+ <=> 2,3-Dihydroxybenzoate + NADH + H+ (R01505, EC 1.3.1.28). Catalysed by 2,3-dihydro-2,3-dihydroxybenzoate dehydrogenase: PL78_09680.
* 2,3-Dihydroxybenzoate => Enterochelin. 6 ATP + 3 2,3-Dihydroxybenzoate + 3 L-Serine <=> Enterochelin + 6 AMP + 6 Diphosphate (R07644, EC 6.3.2.14). Catalysed by bifunctional isochorismate lyase / aryl carrier protein: PL78_09685; enterobactin synthetase component D / holo-[acyl-carrier protein] synthase: PL78_17380; 2,3-dihydroxybenzoate---[aryl-carrier protein] ligase: entE (PL78_09690).

[Other genes on the map]
* PL78_04165: hypothetical protein [K12240; EC 6.2.1.69]
